L-methionine biosynthesis via salvage pathway in Lachancea dasiensis

Class: Amino-acid biosynthesis. Proteins placed by automatic annotation (unreviewed entries).

Sub-pathway: S-methyl-5-thio-alpha-D-ribose 1-phosphate from S-methyl-5'-thioadenosine (phosphorylase route)
Step 1 of 1: S-methyl-5'-thioadenosine phosphorylase (EC 2.4.2.28). Genes: MEU1 (LADA_0D10044G, A0A1G4J7G3)
  S-methyl-5'-thioadenosine + phosphate = 5-(methylsulfanyl)-alpha-D-ribose 1-phosphate + adenine [RHEA:11852]

Sub-pathway: L-methionine from S-methyl-5-thio-alpha-D-ribose 1-phosphate
Step 1 of 6: S-methyl-5-thioribose-1-phosphate isomerase (EC 5.3.1.23). Genes: MRI1 (LADA_0H07360G, A0A1G4K237)
  5-(methylsulfanyl)-alpha-D-ribose 1-phosphate = 5-(methylsulfanyl)-D-ribulose 1-phosphate [RHEA:19989]
Step 2 of 6: methylthioribulose 1-phosphate dehydratase (EC 4.2.1.109). Genes: MDE1 (LADA_0F09604G, A0A1G4JL89)
  5-(methylsulfanyl)-D-ribulose 1-phosphate = 5-methylsulfanyl-2,3-dioxopentyl phosphate + H2O [RHEA:15549]
Step 3 of 6: acireductone synthase (EC 3.1.3.77). Genes: UTR4 (LADA_0H04830G, A0A1G4K0W1)
  5-methylsulfanyl-2,3-dioxopentyl phosphate + H2O = 1,2-dihydroxy-5-(methylsulfanyl)pent-1-en-3-one + phosphate [RHEA:21700]
Step 5 of 6: acireductone dioxygenase (Ni(2+)-requiring) (EC 1.13.11.53); acireductone dioxygenase (Fe(2+)-requiring) (EC 1.13.11.54). Genes: ADI1 (LADA_0E12772G, A0A1G4JF62)
  1,2-dihydroxy-5-(methylsulfanyl)pent-1-en-3-one + O2 = 3-(methylsulfanyl)propanoate + CO + formate + 2 H(+) [RHEA:14161]
  1,2-dihydroxy-5-(methylsulfanyl)pent-1-en-3-one + O2 = 4-methylsulfanyl-2-oxobutanoate + formate + 2 H(+) [RHEA:24504]
